AGORA2 Paeniclostridium sordellii SSCC35109: Glutamate metabolism
Organism: Paeniclostridium sordellii SSCC35109
8 reactions and 13 genes.
Reactions are grouped by the subsystem they have in other AGORA2 strains.

1. glutamate racemase (GLUR), EC 5.1.1.3
   D-Glutamate <=> L-glutamate  (cytoplasm)
   Genes: Paeniclostridium_sordellii_SSCC35109__.RAST.CDS.3552

2. L-Alanine Transaminase (ALATA_L), EC 2.6.1.2
   2-Oxoglutarate + L-alanine <=> L-glutamate + Pyruvate  (cytoplasm)

3. Glutamine Synthetase (GLNS), EC 6.3.1.2
   ATP + L-glutamate + Ammonium => ADP + L-glutamine + H+ + phosphate  (cytoplasm)
   Genes: Paeniclostridium_sordellii_SSCC35109__.RAST.CDS.2324

4. glutaminase (GLUN), EC 1.4.1.13, 1.4.7.1, 3.5.1.2, 3.5.1.38, 4.3.3.6, 6.3.4.2, 6.3.5.2, 6.3.5.4, 6.3.5.5
   L-glutamine + H2O => L-glutamate + Ammonium  (cytoplasm)
   Genes: Paeniclostridium_sordellii_SSCC35109__.RAST.CDS.2988 or Paeniclostridium_sordellii_SSCC35109__.RAST.CDS.1718

5. Glutamate Decarboxylase (GLUDC), EC 4.1.1.15
   L-glutamate + H+ => 4-Aminobutanoate + CO2  (cytoplasm)
   Genes: Paeniclostridium_sordellii_SSCC35109__.RAST.CDS.2775 or Paeniclostridium_sordellii_SSCC35109__.RAST.CDS.2062 or Paeniclostridium_sordellii_SSCC35109__.RAST.CDS.2484 or Paeniclostridium_sordellii_SSCC35109__.RAST.CDS.2486 or Paeniclostridium_sordellii_SSCC35109__.RAST.CDS.2754 or Paeniclostridium_sordellii_SSCC35109__.RAST.CDS.2060

6. glutamate dehydrogenase (NAD) (GLUDxi), EC 1.4.1.4
   L-glutamate + H2O + NAD+ => 2-Oxoglutarate + H+ + NADH + Ammonium  (cytoplasm)
   Genes: Paeniclostridium_sordellii_SSCC35109__.RAST.CDS.3185

7. L-Glutamate:NADP+ oxidoreductase (transaminating) (GLUOX), EC 1.4.1.13
   2 L-glutamate + NADP+ <=> 2-Oxoglutarate + L-glutamine + H+ + NADPH  (cytoplasm)
   Genes: Paeniclostridium_sordellii_SSCC35109__.RAST.CDS.2336 and Paeniclostridium_sordellii_SSCC35109__.RAST.CDS.3326

8. 1-pyrroline-5-carboxylate dehydrogenase (P5CD), EC 1.5.1.12
   1-Pyrroline-5-carboxylate + 2 H2O + NAD+ => L-glutamate + H+ + NADH  (cytoplasm)

Genes: Paeniclostridium_sordellii_SSCC35109__.RAST.CDS.2324, Paeniclostridium_sordellii_SSCC35109__.RAST.CDS.2775, Paeniclostridium_sordellii_SSCC35109__.RAST.CDS.2062, Paeniclostridium_sordellii_SSCC35109__.RAST.CDS.2484, Paeniclostridium_sordellii_SSCC35109__.RAST.CDS.2486, Paeniclostridium_sordellii_SSCC35109__.RAST.CDS.2754, Paeniclostridium_sordellii_SSCC35109__.RAST.CDS.2060, Paeniclostridium_sordellii_SSCC35109__.RAST.CDS.3185, Paeniclostridium_sordellii_SSCC35109__.RAST.CDS.2988, Paeniclostridium_sordellii_SSCC35109__.RAST.CDS.1718, Paeniclostridium_sordellii_SSCC35109__.RAST.CDS.2336, Paeniclostridium_sordellii_SSCC35109__.RAST.CDS.3326, Paeniclostridium_sordellii_SSCC35109__.RAST.CDS.3552